Organism: Methanococcoides vulcani. Proteins placed by automatic annotation (unreviewed entries).

Member: pyridoxal 5'-phosphate synthase (glutamine hydrolyzing) (EC 4.3.3.6). Genes: pdxS (SAMN04488587_1295, A0A1H9ZV20)
  aldehydo-D-ribose 5-phosphate + D-glyceraldehyde 3-phosphate + L-glutamine = pyridoxal 5'-phosphate + L-glutamate + phosphate + 3 H2O + H(+) [RHEA:31507]
Member: pyridoxal 5'-phosphate synthase (glutamine hydrolyzing) (EC 4.3.3.6); glutaminase (EC 3.5.1.2). Genes: pdxT (SAMN04488587_1296, A0A1H9ZXP0)
  aldehydo-D-ribose 5-phosphate + D-glyceraldehyde 3-phosphate + L-glutamine = pyridoxal 5'-phosphate + L-glutamate + phosphate + 3 H2O + H(+) [RHEA:31507]
  L-glutamine + H2O = L-glutamate + NH4(+) [RHEA:15889]

Pathway: pyridoxal 5'-phosphate biosynthesis (cofactor biosynthesis) in Methanococcoides vulcani.
